Pathway: Lysine biosynthesis - Sediminispirochaeta smaragdinae
KEGG pathway ssm00300
Organism: Sediminispirochaeta smaragdinae (Prokaryotes > Bacteria > Spirochaetota > Sediminispirochaeta)
Derived from the reference map by orthology, which does not show that the pathway is active here.
Class: Metabolism > Amino acid metabolism

## Lysine biosynthesis, succinyl-DAP pathway, aspartate => lysine (module M00016, partly present)
1) L-Aspartate => 4-Phospho-L-aspartate. ATP + L-Aspartate <=> ADP + 4-Phospho-L-aspartate (R00480, EC 2.7.2.4). Catalysed by aspartate kinase: Spirs_0574; bifunctional aspartokinase / homoserine dehydrogenase 1: Spirs_2770.
2) 4-Phospho-L-aspartate => L-Aspartate 4-semialdehyde. L-Aspartate 4-semialdehyde + Orthophosphate + NADP+ <=> 4-Phospho-L-aspartate + NADPH + H+ (R02291, EC 1.2.1.11). Catalysed by aspartate-semialdehyde dehydrogenase: Spirs_0564, Spirs_3484, Spirs_4027.
3) L-Aspartate 4-semialdehyde => (2S,4S)-4-Hydroxy-2,3,4,5-tetrahydrodipicolinate. L-Aspartate 4-semialdehyde + Pyruvate <=> (2S,4S)-4-Hydroxy-2,3,4,5-tetrahydrodipicolinate + H2O (R10147, EC 4.3.3.7). Catalysed by 4-hydroxy-tetrahydrodipicolinate synthase: Spirs_0771, Spirs_0792, Spirs_1348, Spirs_1462, Spirs_1671.
4) (2S,4S)-4-Hydroxy-2,3,4,5-tetrahydrodipicolinate => 2,3,4,5-Tetrahydrodipicolinate. 2,3,4,5-Tetrahydrodipicolinate + NAD+ + H2O <=> (2S,4S)-4-Hydroxy-2,3,4,5-tetrahydrodipicolinate + NADH + H+ (R04198, EC 1.17.1.8). Catalysed by 4-hydroxy-tetrahydrodipicolinate reductase: Spirs_3217. Alternatively: 2,3,4,5-Tetrahydrodipicolinate + NADP+ + H2O <=> (2S,4S)-4-Hydroxy-2,3,4,5-tetrahydrodipicolinate + NADPH + H+ (R04199, EC 1.17.1.8). Catalysed by 4-hydroxy-tetrahydrodipicolinate reductase: Spirs_3217.
5) 2,3,4,5-Tetrahydrodipicolinate => N-Succinyl-2-L-amino-6-oxoheptanedioate. Reaction R04365. No gene is listed for this step.
6) N-Succinyl-2-L-amino-6-oxoheptanedioate <=> N-Succinyl-LL-2,6-diaminoheptanedioate. N-Succinyl-LL-2,6-diaminoheptanedioate + 2-Oxoglutarate <=> N-Succinyl-2-L-amino-6-oxoheptanedioate + L-Glutamate (R04475, EC 2.6.1.17). Catalysed by acetylornithine/N-succinyldiaminopimelate aminotransferase: Spirs_2235.
7) N-Succinyl-LL-2,6-diaminoheptanedioate => LL-2,6-Diaminoheptanedioate. N-Succinyl-LL-2,6-diaminoheptanedioate + H2O <=> Succinate + LL-2,6-Diaminoheptanedioate (R02734, EC 3.5.1.18). Catalysed by succinyl-diaminopimelate desuccinylase: Spirs_1021.
8) LL-2,6-Diaminoheptanedioate <=> meso-2,6-Diaminoheptanedioate. Reaction R02735. No gene is listed for this step.
9) meso-2,6-Diaminoheptanedioate => L-Lysine. meso-2,6-Diaminoheptanedioate <=> L-Lysine + CO2 (R00451, EC 4.1.1.20). Catalysed by diaminopimelate decarboxylase: Spirs_1460.

## Further reactions
* 2-Oxoadipate <=> L-2-Aminoadipate. L-2-Aminoadipate + 2-Oxoglutarate <=> 2-Oxoadipate + L-Glutamate (R01939, EC 2.6.1.39). Catalysed by 2-aminoadipate transaminase: Spirs_3912.
* 2,3,4,5-Tetrahydrodipicolinate <=> LL-2,6-Diaminoheptanedioate. LL-2,6-Diaminoheptanedioate + 2-Oxoglutarate <=> 2,3,4,5-Tetrahydrodipicolinate + L-Glutamate + H2O (R07613, EC 2.6.1.83). Catalysed by LL-diaminopimelate aminotransferase: Spirs_1356, Spirs_1461.
* meso-2,6-Diaminoheptanedioate => UDP-N-acetylmuramoyl-L-alanyl-gamma-D-glutamyl-meso-2,6-diaminopimelate. ATP + UDP-N-acetylmuramoyl-L-alanyl-D-glutamate + meso-2,6-Diaminoheptanedioate <=> ADP + Orthophosphate + UDP-N-acetylmuramoyl-L-alanyl-gamma-D-glutamyl-meso-2,6-diaminopimelate (R02788, EC 6.3.2.13). Catalysed by UDP-N-acetylmuramoyl-L-alanyl-D-glutamate--2,6-diaminopimelate ligase: Spirs_2893.
* UDP-N-acetylmuramoyl-L-alanyl-gamma-D-glutamyl-meso-2,6-diaminopimelate => UDP-N-acetylmuramoyl-L-alanyl-D-glutamyl-6-carboxy-L-lysyl-D-alanyl-D-alanine. ATP + UDP-N-acetylmuramoyl-L-alanyl-gamma-D-glutamyl-meso-2,6-diaminopimelate + D-Alanyl-D-alanine <=> ADP + Orthophosphate + UDP-N-acetylmuramoyl-L-alanyl-D-glutamyl-6-carboxy-L-lysyl-D-alanyl-D-alanine (R04617, EC 6.3.2.10). Catalysed by UDP-N-acetylmuramoyl-tripeptide--D-alanyl-D-alanine ligase: Spirs_1547.
* L-Homoserine <=> L-Aspartate 4-semialdehyde. L-Homoserine + NAD+ <=> L-Aspartate 4-semialdehyde + NADH + H+ (R01773, EC 1.1.1.3). Catalysed by bifunctional aspartokinase / homoserine dehydrogenase 1: Spirs_2770.
* L-Homoserine <=> L-Aspartate 4-semialdehyde. L-Homoserine + NADP+ <=> L-Aspartate 4-semialdehyde + NADPH + H+ (R01775, EC 1.1.1.3). Catalysed by bifunctional aspartokinase / homoserine dehydrogenase 1: Spirs_2770.
